# Valine, leucine and isoleucine degradation - Magnetococcus marinus
KEGG pathway mgm00280
Organism: Magnetococcus marinus (Prokaryotes > Bacteria > other Pseudomonadota > Magnetococcus)
Genes are placed on KEGG's reference pathway by orthology. The organism may not use every step.
Class: Metabolism > Amino acid metabolism

Propanoyl-CoA metabolism, propanoyl-CoA => succinyl-CoA (module M00741, complete in this genome):
1) Propanoyl-CoA => (S)-Methylmalonyl-CoA. ATP + Propanoyl-CoA + HCO3- <=> ADP + Orthophosphate + (S)-Methylmalonyl-CoA (R01859, EC 6.4.1.3). Catalysed by propionyl-CoA carboxylase alpha subunit: Mmc1_0385; propionyl-CoA carboxylase beta subunit: Mmc1_0386.
2) (S)-Methylmalonyl-CoA <=> (R)-Methylmalonyl-CoA. (R)-Methylmalonyl-CoA <=> (S)-Methylmalonyl-CoA (R02765, EC 5.1.99.1). Catalysed by methylmalonyl-CoA/ethylmalonyl-CoA epimerase: Mmc1_0384.
3) (R)-Methylmalonyl-CoA <=> Succinyl-CoA (R00833, EC 5.4.99.2). Catalysed by methylmalonyl-CoA mutase: Mmc1_0388.

Further reactions:
  L-Leucine <=> 4-Methyl-2-oxopentanoate. L-Leucine + 2-Oxoglutarate <=> 4-Methyl-2-oxopentanoate + L-Glutamate (R01090, EC 2.6.1.42). Catalysed by branched-chain amino acid aminotransferase: Mmc1_1863.
  Enzyme N6-(dihydrolipoyl)lysine => Enzyme N6-(lipoyl)lysine. Enzyme N6-(dihydrolipoyl)lysine + NAD+ <=> Enzyme N6-(lipoyl)lysine + NADH + H+ (R07618, EC 1.8.1.4). Catalysed by dihydrolipoyl dehydrogenase: Mmc1_1453, Mmc1_2397, Mmc1_3245.
  2-Methylbut-2-enoyl-CoA => (2S,3S)-3-Hydroxy-2-methylbutanoyl-CoA. (2S,3S)-3-Hydroxy-2-methylbutanoyl-CoA <=> 2-Methylbut-2-enoyl-CoA + H2O (R04204, EC 4.2.1.17). Catalysed by 3-hydroxyacyl-CoA dehydrogenase / enoyl-CoA hydratase / 3-hydroxybutyryl-CoA epimerase: Mmc1_3556.
  (2S,3S)-3-Hydroxy-2-methylbutanoyl-CoA <=> 2-Methylacetoacetyl-CoA. (2S,3S)-3-Hydroxy-2-methylbutanoyl-CoA + NAD+ <=> 2-Methylacetoacetyl-CoA + NADH + H+ (R04203, EC 1.1.1.35). Catalysed by 3-hydroxyacyl-CoA dehydrogenase / enoyl-CoA hydratase / 3-hydroxybutyryl-CoA epimerase: Mmc1_3556.
  Acetyl-CoA <=> Acetoacetyl-CoA. 2 Acetyl-CoA <=> CoA + Acetoacetyl-CoA (R00238, EC 2.3.1.9). Catalysed by acetyl-CoA C-acetyltransferase: Mmc1_1165, Mmc1_3557.
  2-Methylprop-2-enoyl-CoA => (S)-3-Hydroxyisobutyryl-CoA. 2-Methylprop-2-enoyl-CoA + H2O <=> (S)-3-Hydroxyisobutyryl-CoA (R04224, EC 4.2.1.17). Catalysed by 3-hydroxyacyl-CoA dehydrogenase / enoyl-CoA hydratase / 3-hydroxybutyryl-CoA epimerase: Mmc1_3556.
  (S)-3-Hydroxyisobutyrate <=> (S)-Methylmalonate semialdehyde. (S)-3-Hydroxyisobutyrate + NAD+ <=> (S)-Methylmalonate semialdehyde + NADH + H+ (R05066, EC 1.1.1.31). Catalysed by 3-hydroxyisobutyrate dehydrogenase: Mmc1_1681.
  3-Methylcrotonyl-CoA <=> 3-Hydroxyisovaleryl-CoA. 3-Hydroxyisovaleryl-CoA <=> 3-Methylcrotonyl-CoA + H2O (R04137, EC 4.2.1.17). Catalysed by 3-hydroxyacyl-CoA dehydrogenase / enoyl-CoA hydratase / 3-hydroxybutyryl-CoA epimerase: Mmc1_3556.
  L-Valine <=> 3-Methyl-2-oxobutanoic acid. L-Valine + 2-Oxoglutarate <=> 3-Methyl-2-oxobutanoic acid + L-Glutamate (R01214, EC 2.6.1.42). Catalysed by branched-chain amino acid aminotransferase: Mmc1_1863.
  L-Isoleucine <=> (S)-3-Methyl-2-oxopentanoic acid. L-Isoleucine + 2-Oxoglutarate <=> (S)-3-Methyl-2-oxopentanoic acid + L-Glutamate (R02199, EC 2.6.1.42). Catalysed by branched-chain amino acid aminotransferase: Mmc1_1863.

Modules complete in this genome:
  Propanoyl-CoA metabolism, propanoyl-CoA => succinyl-CoA (M00741)
